Organism: Megasphaera stantonii. Proteins placed by automatic annotation (unreviewed entries).

Sub-pathway: 7,8-dihydroneopterin triphosphate from GTP
Step 1 of 1: GTP cyclohydrolase I (EC 3.5.4.16). Genes: folE (DKB62_01695, A0A346AWZ1), DKB62_07545 (A0A346AZY3)
  GTP + H2O = 7,8-dihydroneopterin 3'-triphosphate + formate + H(+) [RHEA:17473]

Pathway: 7,8-dihydroneopterin triphosphate biosynthesis (cofactor biosynthesis) in Megasphaera stantonii.
